Organism: Machaerirhynchus nigripectus. Proteins placed by automatic annotation (unreviewed entries).

Member: phosphatidylinositol N-acetylglucosaminyltransferase (EC 2.4.1.198). Genes: Piga (MACNIG_R11231, A0A7K6J4T8)
  a 1,2-diacyl-sn-glycero-3-phospho-(1D-myo-inositol) + UDP-N-acetyl-alpha-D-glucosamine = a 6-(N-acetyl-alpha-D-glucosaminyl)-1-(1,2-diacyl-sn-glycero-3-phospho)-1D-myo-inositol + UDP + H(+) [RHEA:14789]
Other members. Genes: Pigc (MACNIG_R10666, A0A7K6IIE3), Pigf (MACNIG_R10993, A0A7K6IN54), Pigw (MACNIG_R10066, A0A7K6INR1), Pigl (MACNIG_R01715, A0A7K6IR84), Pigs (MACNIG_R06187, A0A7K6ITA0), Pigu (MACNIG_R01098, A0A7K6ITE4), Pigx (MACNIG_R10613, A0A7K6J0M3), Pigo (MACNIG_R02788, A0A7K6J0Z6), Pign (MACNIG_R01489, A0A7K6J342), Pigk (MACNIG_R05263, A0A7K6J866), Pigp (MACNIG_R08717, A0A7K6J989), Pigh (MACNIG_R04942, A0A7K6JDN4), Pigm (MACNIG_R02308, A0A7K6JFI4), Pigv (MACNIG_R03322, A0A7K6JHI4)

Pathway: glycosylphosphatidylinositol-anchor biosynthesis (glycolipid biosynthesis) in Machaerirhynchus nigripectus.
